Inositol phosphate metabolism - Staphylococcus hsinchuensis
KEGG pathway shsi00562
Organism: Staphylococcus hsinchuensis (Prokaryotes > Bacteria > Bacilli > Staphylococcus)
Genes are placed on KEGG's reference pathway by orthology. The organism may not use every step.
Only part of this genome's gene assignments is listed here.
Class: Metabolism > Carbohydrate metabolism

Reactions
  1-Phosphatidyl-D-myo-inositol => Inositol 1-phosphate. 1-Phosphatidyl-D-myo-inositol + H2O <=> Inositol 1-phosphate + 1,2-Diacyl-sn-glycerol (R03332, EC 3.1.4.3). Catalysed by phospholipase C: sph (QQM35_03035).
  Glycerone phosphate => D-Glyceraldehyde 3-phosphate. D-Glyceraldehyde 3-phosphate <=> Glycerone phosphate (R01015, EC 5.3.1.1). Catalysed by triosephosphate isomerase (TIM): tpiA (QQM35_05540).
  scyllo-Inositol <=> 2,4,6/3,5-Pentahydroxycyclohexanone. scyllo-Inositol + NADP+ <=> 2,4,6/3,5-Pentahydroxycyclohexanone + NADPH + H+ (R09954, EC 1.1.1.-). Catalysed by scyllo-inositol 2-dehydrogenase (NADP+): QQM35_02275.
